Organism: Petunia axillaris
Source: MapMan bin assignment (PLAZA 5.0)

Genes assigned to this bin (1):
- Peaxi162Scf00257g00046

MapMan bin: Photosynthesis > photophosphorylation > chlororespiration > NADH dehydrogenase-like (NDH) complex > lumen subcomplex L > component PnsL3/PQL2
Identifier: 1.1.8.1.4.3
Parent bin: Photosynthesis > photophosphorylation > chlororespiration > NADH dehydrogenase-like (NDH) complex > lumen subcomplex L
